Ethylbenzene degradation - Actinoallomurus sp. NBC_01490
KEGG pathway actq00642
Organism: Actinoallomurus sp. NBC_01490 (Prokaryotes > Bacteria > Actinomycetota > Actinoallomurus)
The steps and any description are KEGG's general ones. This genome's genes are matched to them by orthology.
Class: Metabolism > Xenobiotics biodegradation and metabolism

## Reactions
* Benzoylacetyl-CoA => Acetyl-CoA + Benzoyl-CoA. Benzoylacetyl-CoA + CoA <=> Benzoyl-CoA + Acetyl-CoA (R05506, EC 2.3.1.16). Catalysed by acetyl-CoA acyltransferase: OG417_15065, OG417_38665, OG417_40415, OG417_46040.
* 2-Hydroxy-6-oxo-octa-2,4-dienoate => 2-Hydroxy-2,4-pentadienoate + Propanoate. 2-Hydroxy-6-oxo-octa-2,4-dienoate + H2O <=> 2-Hydroxy-2,4-pentadienoate + Propanoate (R05366, EC 3.7.1.-). Catalysed by 2-hydroxy-6-oxo-octa-2,4-dienoate hydrolase: OG417_51255.

## Compounds on the reference map, across all species
Acetyl-CoA; Propanoate; Benzoyl-CoA; 2-Hydroxy-2,4-pentadienoate; cis-1,2-Dihydro-3-ethylcatechol; 3-Ethylcatechol; Styrene; Ethylbenzene; Acetophenone; 3-Oxo-3-phenylpropanoate; Benzoylacetyl-CoA; 2-Hydroxy-6-oxo-octa-2,4-dienoate; 2-Hydroxyacetophenone; (S)-1-Phenylethanol

## Related pathways
* Benzoate degradation; Pyruvate metabolism; Propanoate metabolism; Styrene degradation
